AGORA2 Enterobacter cloacae ERR2221194: Terpenoid backbone biosynthesis
Organism: Enterobacter cloacae ERR2221194
15 reactions and 9 genes.

- Glyceraldehyde 3-phosphate + H+ + Pyruvate => CO2 + 1-deoxy-D-xylulose 5-phosphate in the cytosol. 1-deoxy-D-xylulose 5-phosphate synthase (EC 4.1.3.37), encoded by ERR2221194.contigs.RAST.CDS.4044.
- 1-deoxy-D-xylulose 5-phosphate + H+ + NADPH <=> 2-C-methyl-D-erythritol 4-phosphate + NADP+ in the cytosol. 1-deoxy-D-xylulose reductoisomerase, reversible (EC 1.1.1.267), encoded by ERR2221194.contigs.RAST.CDS.1032.
- 2-C-methyl-D-erythritol 4-phosphate + CTP + H+ => 4-(cytidine 5-diphospho)-2-C-methyl-D-erythritol + Diphosphate in the cytosol. 2-C-methyl-D-erythritol 4-phosphate cytidylyltransferase (EC 2.7.7.60), encoded by ERR2221194.contigs.RAST.CDS.609.
- 4-(cytidine 5-diphospho)-2-C-methyl-D-erythritol + ATP => 2-phospho-4-(cytidine 5-diphospho)-2-C-methyl-D-erythritol + ADP + H+ in the cytosol. 4-(cytidine 5-diphospho)-2-C-methyl-D-erythritol kinase (EC 2.7.1.148), encoded by ERR2221194.contigs.RAST.CDS.1889.
- 2-phospho-4-(cytidine 5-diphospho)-2-C-methyl-D-erythritol => 2-C-methyl-D-erythritol 2,4-cyclodiphosphate + CMP in the cytosol. 2-C-methyl-D-erythritol 2,4-cyclodiphosphate synthase (EC 4.6.1.12), encoded by ERR2221194.contigs.RAST.CDS.608.
- 2-C-methyl-D-erythritol 2,4-cyclodiphosphate + NADH => 1-hydroxy-2-methyl-2-(E)-butenyl 4-diphosphate + H2O + NAD+ in the cytosol. 2C-methyl-D-erythritol 2,4 cyclodiphosphate dehydratase (EC 1.17.7.1), encoded by ERR2221194.contigs.RAST.CDS.3741.
- 1-hydroxy-2-methyl-2-(E)-butenyl 4-diphosphate + H+ + NADH => Dimethylallyl diphosphate + H2O + NAD+ in the cytosol. 1-hydroxy-2-methyl-2-(E)-butenyl 4-diphosphate reductase (dmpp) (EC 1.17.1.2), encoded by ERR2221194.contigs.RAST.CDS.3132.
- 1-hydroxy-2-methyl-2-(E)-butenyl 4-diphosphate + H+ + NADPH <=> Dimethylallyl diphosphate + H2O + NADP+ in the cytosol. 4-hydroxy-3-methylbut-2-enyl diphosphate reductase (NADP), reversible (EC 1.17.1.2), encoded by ERR2221194.contigs.RAST.CDS.3132.
- 1-hydroxy-2-methyl-2-(E)-butenyl 4-diphosphate + H+ + NADH => H2O + Isopentenyl diphosphate + NAD+ in the cytosol. 1-hydroxy-2-methyl-2-(E)-butenyl 4-diphosphate reductase (ipdp) (EC 1.17.1.2), encoded by ERR2221194.contigs.RAST.CDS.3132.
- 2-trans,6-trans,10-trans-geranylgeranyl diphosphate(3-) + Isopentenyl diphosphate => all-trans-Pentaprenyl diphosphate + Diphosphate in the cytosol. geranylgeranyltranstransferase (EC 2.5.1.81), encoded by ERR2221194.contigs.RAST.CDS.1415.
- Isopentenyl diphosphate + all-trans-Pentaprenyl diphosphate => all-trans-Hexaprenyl diphosphate + Diphosphate in the cytosol. trans-pentaprenyltranstransferase (EC 2.5.1.90), encoded by ERR2221194.contigs.RAST.CDS.1415.
- all-trans-Hexaprenyl diphosphate + Isopentenyl diphosphate => all-trans-Heptaprenyl diphosphate + Diphosphate in the cytosol. trans-hexaprenyltranstransferase (EC 2.5.1.30), encoded by ERR2221194.contigs.RAST.CDS.1415.
- all-trans-Heptaprenyl diphosphate + Isopentenyl diphosphate => all-trans-Octaprenyl diphosphate + Diphosphate in the cytosol. all-trans-Heptaprenyltransferase (EC 2.5.1.90), encoded by ERR2221194.contigs.RAST.CDS.1415.
- 1-hydroxy-2-methyl-2-(E)-butenyl 4-diphosphate + H+ + NADPH => H2O + Isopentenyl diphosphate + NADP+ in the cytosol. isopentenyl-diphosphateNAD(P)+ oxidoreductase (EC 1.17.1.2), encoded by ERR2221194.contigs.RAST.CDS.3132.
- 4-hydroxybenzoate + all-trans-Nonaprenyl diphosphate; solanesyl diphosphate <=> Nonaprenyl-4-hydroxybenzoate + Diphosphate in the cytosol. solanesyl-diphosphate:4-hydroxybenzoate nonaprenyltransferase, encoded by ERR2221194.contigs.RAST.CDS.1619.